MapMan bin: lipid metabolism > 'exotics' (steroids, squalene etc) > squalene synthase
Species: Eucalyptus grandis
Database: MapMan bin assignment (MapMan 3, Phytozome 201)
Identifier: 11.8.8
Parent bin: lipid metabolism > 'exotics'(steroids, squalene etc)

Genes assigned to this bin (3):
- LOC104428608 (squalene synthase)
- EUGRSUZ_B01607
- LOC104453372 (squalene synthase 2)
